# One carbon pool by folate - Streptococcus salivarius CCHSS3
KEGG pathway ssr00670
Organism: Streptococcus salivarius CCHSS3 (Prokaryotes > Bacteria > Bacilli > Streptococcus)
Projected from a reference pathway through KEGG orthologs, so not all of it need apply to this organism.
Class: Metabolism > Metabolism of cofactors and vitamins

## C1-unit interconversion, prokaryotes (module M00140, complete in this genome)
1. Tetrahydrofolate <=> 5,10-Methylenetetrahydrofolate. 5,10-Methylenetetrahydrofolate + Glycine + H2O <=> Tetrahydrofolate + L-Serine (R00945, EC 2.1.2.1). Catalysed by glycine hydroxymethyltransferase: glyA (SALIVB_0840).
2. 5,10-Methylenetetrahydrofolate <=> 5,10-Methenyltetrahydrofolate. 5,10-Methylenetetrahydrofolate + NADP+ <=> 5,10-Methenyltetrahydrofolate + NADPH (R01220, EC 1.5.1.5). Catalysed by methylenetetrahydrofolate dehydrogenase (NADP+) / methenyltetrahydrofolate cyclohydrolase: folD (SALIVB_1460).
3. 5,10-Methenyltetrahydrofolate <=> 10-Formyltetrahydrofolate. 5,10-Methenyltetrahydrofolate + H2O <=> 10-Formyltetrahydrofolate + H+ (R01655, EC 3.5.4.9). Catalysed by methylenetetrahydrofolate dehydrogenase (NADP+) / methenyltetrahydrofolate cyclohydrolase: folD.
4. 10-Formyltetrahydrofolate <=> Tetrahydrofolate. Tetrahydrofolate + Formate + ATP <=> ADP + Orthophosphate + 10-Formyltetrahydrofolate (R00943, EC 6.3.4.3). Catalysed by formate--tetrahydrofolate ligase: fhs (SALIVB_0859).

## Further reactions
5,10-Methylenetetrahydrofolate <=> Dihydrofolate. dUMP + 5,10-Methylenetetrahydrofolate <=> Dihydrofolate + dTMP (R02101, EC 2.1.1.45). Catalysed by thymidylate synthase: thyA (SALIVB_1509).
Dihydrofolate <=> Tetrahydrofolate. Tetrahydrofolate + NAD+ <=> Dihydrofolate + NADH + H+ (R00936, EC 1.5.1.3). Catalysed by dihydrofolate reductase: dhfR (SALIVB_1508).
Dihydrofolate <=> Tetrahydrofolate. Tetrahydrofolate + NADP+ <=> Dihydrofolate + NADPH + H+ (R00939, EC 1.5.1.3). Catalysed by dihydrofolate reductase: dhfR.
5,10-Methylenetetrahydrofolate => 5-Methyltetrahydrofolate. 5-Methyltetrahydrofolate + NAD+ <=> 5,10-Methylenetetrahydrofolate + NADH + H+ (R07168, EC 1.5.1.54). Catalysed by methylenetetrahydrofolate reductase (NADH): metF (SALIVB_0853).
Folinic acid => 5,10-Methenyltetrahydrofolate. ATP + Folinic acid + H+ <=> ADP + Orthophosphate + 5,10-Methenyltetrahydrofolate (R02301, EC 6.3.3.2). Catalysed by 5-formyltetrahydrofolate cyclo-ligase: mTHFS (SALIVB_1972).
5,10-Methenyltetrahydrofolate => Tetrahydrofolate. 5'-Phosphoribosylglycinamide + 5,10-Methenyltetrahydrofolate + H2O <=> 5'-Phosphoribosyl-N-formylglycinamide + Tetrahydrofolate (R04326, EC 2.1.2.2). Catalysed by phosphoribosylglycinamide formyltransferase 1: purN (SALIVB_0047).
10-Formyltetrahydrofolate => Tetrahydrofolate. L-Methionyl-tRNA + 10-Formyltetrahydrofolate <=> Tetrahydrofolate + N-Formylmethionyl-tRNA (R03940, EC 2.1.2.9). Catalysed by methionyl-tRNA formyltransferase: fmt (SALIVB_0581).
10-Formyltetrahydrofolate <=> Tetrahydrofolate. 10-Formyltetrahydrofolate + 5'-Phosphoribosylglycinamide <=> Tetrahydrofolate + 5'-Phosphoribosyl-N-formylglycinamide (R04325, EC 2.1.2.2). Catalysed by phosphoribosylglycinamide formyltransferase 1: purN.
10-Formyltetrahydrofolate <=> Tetrahydrofolate. 10-Formyltetrahydrofolate + 1-(5'-Phosphoribosyl)-5-amino-4-imidazolecarboxamide <=> Tetrahydrofolate + 1-(5'-Phosphoribosyl)-5-formamido-4-imidazolecarboxamide (R04560, EC 2.1.2.3). Catalysed by phosphoribosylaminoimidazolecarboxamide formyltransferase / IMP cyclohydrolase: purH (SALIVB_0049).
Folate => Tetrahydrofolate. Tetrahydrofolate + 2 NAD+ <=> Folate + 2 NADH + 2 H+ (R00937, EC 1.5.1.3). Catalysed by dihydrofolate reductase: dhfR.
Folate => Tetrahydrofolate. Tetrahydrofolate + 2 NADP+ <=> Folate + 2 NADPH + 2 H+ (R00940, EC 1.5.1.3). Catalysed by dihydrofolate reductase: dhfR.
Folate <=> Dihydrofolate. Dihydrofolate + NAD+ <=> Folate + NADH + H+ (R02235, EC 1.5.1.3). Catalysed by dihydrofolate reductase: dhfR.
Folate <=> Dihydrofolate. Dihydrofolate + NADP+ <=> Folate + NADPH + H+ (R02236, EC 1.5.1.3). Catalysed by dihydrofolate reductase: dhfR.

## Modules complete in this genome
C1-unit interconversion, prokaryotes (M00140)
